adenine and adenosine salvage VI

Organism: Zea mays Ky21
Source: MaizeGDB_E2P2_Ky21 E2P2 pathway table (computationally predicted pathway/genome database)

Steps:
1. adenosine + ATP => H+ + AMP + ADP (EC 2.7.1.20; ADENOSINE-KINASE-RXN)
   enzyme: adenosine kinase, encoded by Zm00031ab080160, Zm00031ab192290, Zm00031ab258200

Genes (3): Zm00031ab080160, Zm00031ab192290, Zm00031ab258200

Identifier: PWY-6619
Pathway class: Adenine and Adenosine Salvage
Evidence in the reference record: computational

Summary (from the reference record of this pathway):
Adenosine nucleotides can be synthesized de novo. In that route AMP (AMP) is synthesized via inosine-5'-phosphate (IMP) and adenylo-succinate, which is converted to AMP by the action of adenylosuccinate lyase (see adenosine nucleotides de novo biosynthesis). Note that the free base adenine or the ribonucleoside adenosine are not produced via the de novo pathway. Many organisms can also recycle adenosine nucleotides by a combination of degradation and salvage pathways. The degradation pathways are responsible for the conversion of the nucleotides to the nucleoside (adenosine) and free base form (adenine), and further degradation to compounds that can be catabolized to basic building blocks (for example, see adenosine nucleotides degradation II). However, both adenosine and adenine can be salvaged by certain enzymes, and be converted back to nucleotide form. The enzyme adenosine kinase (EC 2.7.1.20) can phosphorylate adenosine directly to the mono-nucleotide AMP. The enzyme has been described in bacteria, yeast, plants and animals [PMID 5092557, 8577746, 11115893, 16511094, 17869216, 19329636]. Other routes from adenosine to AMP involve two steps, and are described in adenine and adenosine salvage I and adenine and adenosine salvage II. Either of these routes enables the organism to salvage the degradation products of adenosine nucleotides, and recycle them back to nucleotide form.
